A KEGG organism pathway
Organism: Hymenobacter canadensis (Prokaryotes > Bacteria > Bacteroidota > Hymenobacter)
Projected from a reference pathway through KEGG orthologs, so not all of it need apply to this organism.

## Reaction sequence 1
Step 1: 5-Phospho-alpha-D-ribose 1-diphosphate + L-Glutamine => 5-Phosphoribosylamine. 5-Phosphoribosylamine + Diphosphate + L-Glutamate <=> L-Glutamine + 5-Phospho-alpha-D-ribose 1-diphosphate + H2O (R01072, EC 2.4.2.14). Catalysed by amidophosphoribosyltransferase: purF (O3303_13155).
Step 2: 5-Phosphoribosylamine => 5'-Phosphoribosylglycinamide. ATP + 5-Phosphoribosylamine + Glycine <=> ADP + Orthophosphate + 5'-Phosphoribosylglycinamide (R04144, EC 6.3.4.13). Catalysed by phosphoribosylamine---glycine ligase: purD (O3303_13165).
Step 3: 5'-Phosphoribosylglycinamide => 5'-Phosphoribosyl-N-formylglycinamide. 10-Formyltetrahydrofolate + 5'-Phosphoribosylglycinamide <=> Tetrahydrofolate + 5'-Phosphoribosyl-N-formylglycinamide (R04325, EC 2.1.2.2). Catalysed by phosphoribosylglycinamide formyltransferase 1: purN (O3303_13160).
Step 4: 5'-Phosphoribosyl-N-formylglycinamide => 2-(Formamido)-N1-(5'-phosphoribosyl)acetamidine. ATP + 5'-Phosphoribosyl-N-formylglycinamide + L-Glutamine + H2O <=> ADP + Orthophosphate + 2-(Formamido)-N1-(5'-phosphoribosyl)acetamidine + L-Glutamate (R04463, EC 6.3.5.3). Catalysed by phosphoribosylformylglycinamidine synthase subunit PurQ / glutaminase: O3303_13180; phosphoribosylformylglycinamidine synthase subunit PurSL: O3303_13185.
Step 5: 2-(Formamido)-N1-(5'-phosphoribosyl)acetamidine => Aminoimidazole ribotide. ATP + 2-(Formamido)-N1-(5'-phosphoribosyl)acetamidine <=> ADP + Orthophosphate + Aminoimidazole ribotide (R04208, EC 6.3.3.1). Catalysed by phosphoribosylformylglycinamidine cyclo-ligase: O3303_13150.
Step 6: Aminoimidazole ribotide => 5-Carboxyamino-1-(5-phospho-D-ribosyl)imidazole. ATP + Aminoimidazole ribotide + HCO3- <=> ADP + Orthophosphate + 5-Carboxyamino-1-(5-phospho-D-ribosyl)imidazole (R07404, EC 6.3.4.18). Catalysed by 5-(carboxyamino)imidazole ribonucleotide synthase: O3303_19410.
Step 7: 5-Carboxyamino-1-(5-phospho-D-ribosyl)imidazole <=> 1-(5-Phospho-D-ribosyl)-5-amino-4-imidazolecarboxylate (R07405, EC 5.4.99.18). Catalysed by 5-(carboxyamino)imidazole ribonucleotide mutase: purE (O3303_19415), purE (O3303_01005).
Step 8: 1-(5-Phospho-D-ribosyl)-5-amino-4-imidazolecarboxylate <=> 1-(5'-Phosphoribosyl)-5-amino-4-(N-succinocarboxamide)-imidazole. ATP + 1-(5-Phospho-D-ribosyl)-5-amino-4-imidazolecarboxylate + L-Aspartate <=> ADP + Orthophosphate + 1-(5'-Phosphoribosyl)-5-amino-4-(N-succinocarboxamide)-imidazole (R04591, EC 6.3.2.6). Catalysed by phosphoribosylaminoimidazole-succinocarboxamide synthase: O3303_13175.
Step 9: 1-(5'-Phosphoribosyl)-5-amino-4-(N-succinocarboxamide)-imidazole <=> 1-(5'-Phosphoribosyl)-5-amino-4-imidazolecarboxamide. 1-(5'-Phosphoribosyl)-5-amino-4-(N-succinocarboxamide)-imidazole <=> Fumarate + 1-(5'-Phosphoribosyl)-5-amino-4-imidazolecarboxamide (R04559, EC 4.3.2.2). Catalysed by adenylosuccinate lyase: purB (O3303_09280).
Step 10: 1-(5'-Phosphoribosyl)-5-amino-4-imidazolecarboxamide => 1-(5'-Phosphoribosyl)-5-formamido-4-imidazolecarboxamide. 10-Formyltetrahydrofolate + 1-(5'-Phosphoribosyl)-5-amino-4-imidazolecarboxamide <=> Tetrahydrofolate + 1-(5'-Phosphoribosyl)-5-formamido-4-imidazolecarboxamide (R04560, EC 2.1.2.3). Catalysed by phosphoribosylaminoimidazolecarboxamide formyltransferase / IMP cyclohydrolase: purH (O3303_17935).
Step 11: 1-(5'-Phosphoribosyl)-5-formamido-4-imidazolecarboxamide <=> IMP. IMP + H2O <=> 1-(5'-Phosphoribosyl)-5-formamido-4-imidazolecarboxamide (R01127, EC 3.5.4.10). Catalysed by phosphoribosylaminoimidazolecarboxamide formyltransferase / IMP cyclohydrolase: purH.

## Reaction sequence 2
Step 1: IMP => Xanthosine 5'-phosphate. IMP + NAD+ + H2O <=> Xanthosine 5'-phosphate + NADH + H+ (R01130, EC 1.1.1.205). Catalysed by IMP dehydrogenase: guaB (O3303_11605).
Step 2: Xanthosine 5'-phosphate => GMP. ATP + Xanthosine 5'-phosphate + Ammonia <=> AMP + Diphosphate + GMP (R01230, EC 6.3.5.2). Catalysed by GMP synthase (glutamine-hydrolysing): guaA (O3303_03440). Alternatively: ATP + Xanthosine 5'-phosphate + L-Glutamine + H2O <=> AMP + Diphosphate + GMP + L-Glutamate (R01231, EC 6.3.5.2). Catalysed by GMP synthase (glutamine-hydrolysing): guaA.
Step 3: GMP <=> GDP. ATP + GMP <=> ADP + GDP (R00332, EC 2.7.4.8). Catalysed by guanylate kinase: gmk (O3303_12255).
Step 4: GDP <=> GTP. ATP + GDP <=> ADP + GTP (R00330, EC 2.7.4.6). Catalysed by nucleoside-diphosphate kinase: O3303_18025.

## Reaction sequence 3
Step 1: IMP => N6-(1,2-Dicarboxyethyl)-AMP. GTP + IMP + L-Aspartate <=> GDP + Orthophosphate + N6-(1,2-Dicarboxyethyl)-AMP (R01135, EC 6.3.4.4). Catalysed by adenylosuccinate synthase: O3303_09350.
Step 2: N6-(1,2-Dicarboxyethyl)-AMP => AMP. N6-(1,2-Dicarboxyethyl)-AMP <=> Fumarate + AMP (R01083, EC 4.3.2.2). Catalysed by adenylosuccinate lyase: purB.
Step 3: AMP <=> ADP. ATP + AMP <=> 2 ADP (R00127, EC 2.7.4.3). Catalysed by adenylate kinase: O3303_00160.
Step 4: ADP <=> ATP. ATP + NDP <=> ADP + Nucleoside triphosphate (R00331, EC 2.7.4.6). Catalysed by nucleoside-diphosphate kinase: O3303_18025.

## Reaction sequence 4
Step 1: ADP => dADP. dADP + Thioredoxin disulfide + H2O <=> Thioredoxin + ADP (R02017, EC 1.17.4.1). Catalysed by ribonucleoside-diphosphate reductase alpha chain: O3303_14460; ribonucleoside-diphosphate reductase beta chain: O3303_14455.
Step 2: dADP <=> dATP. ATP + dADP <=> ADP + dATP (R01137, EC 2.7.4.6). Catalysed by nucleoside-diphosphate kinase: O3303_18025.
Step 3: New starting compound: GDP => dGDP. dGDP + Thioredoxin disulfide + H2O <=> GDP + Thioredoxin (R02019, EC 1.17.4.1). Catalysed by ribonucleoside-diphosphate reductase alpha chain: O3303_14460; ribonucleoside-diphosphate reductase beta chain: O3303_14455.
Step 4: dGDP <=> dGTP. ATP + dGDP <=> ADP + dGTP (R01857, EC 2.7.4.6). Catalysed by nucleoside-diphosphate kinase: O3303_18025.
Step 5: New starting compound: CDP => dCDP. dCDP + Thioredoxin disulfide + H2O <=> Thioredoxin + CDP (R02024, EC 1.17.4.1). Catalysed by ribonucleoside-diphosphate reductase alpha chain: O3303_14460; ribonucleoside-diphosphate reductase beta chain: O3303_14455.
Step 6: dCDP => dCTP. ATP + dCDP <=> ADP + dCTP (R02326, EC 2.7.4.6). Catalysed by nucleoside-diphosphate kinase: O3303_18025.
Step 7: New starting compound: UDP => dUDP. dUDP + Thioredoxin disulfide + H2O <=> Thioredoxin + UDP (R02018, EC 1.17.4.1). Catalysed by ribonucleoside-diphosphate reductase alpha chain: O3303_14460; ribonucleoside-diphosphate reductase beta chain: O3303_14455.
Step 8: dUDP => dUTP. ATP + dUDP <=> ADP + dUTP (R02331, EC 2.7.4.6). Catalysed by nucleoside-diphosphate kinase: O3303_18025.

## Reaction sequence 5
Step 1: GMP => Guanosine. GMP + H2O <=> Guanosine + Orthophosphate (R01227, EC 3.1.3.5). Catalysed by 5'-nucleotidase: O3303_10490; 5'/3'-nucleotidase: surE (O3303_04555).
Step 2: Guanosine <=> Guanine. Guanosine + Orthophosphate <=> Guanine + alpha-D-Ribose 1-phosphate (R02147, EC 2.4.2.1). Catalysed by purine-nucleoside phosphorylase: O3303_01180.
Step 3: Guanine => Xanthine. Guanine + H2O <=> Xanthine + Ammonia (R01676, EC 3.5.4.3). Catalysed by guanine deaminase: O3303_03595.
Step 4: Xanthine => Urate. Xanthine + NAD+ + H2O <=> Urate + NADH + H+ (R02103, EC 1.17.1.4). Catalysed by xanthine dehydrogenase YagR molybdenum-binding subunit: O3303_19485, O3303_02795, O3303_05860, O3303_07685; xanthine dehydrogenase YagS FAD-binding subunit: O3303_19490, O3303_02790, O3303_05855, O3303_07690; xanthine dehydrogenase YagT iron-sulfur-binding subunit: O3303_19495, O3303_02785, O3303_05850, O3303_07695.

## Reaction sequence 6 (genes listed for only part of it)
Step 1: AMP => IMP. Reaction R00181. No gene is listed for this step.
Step 2: IMP => Inosine. IMP + H2O <=> Inosine + Orthophosphate (R01126, EC 3.1.3.5). Catalysed by 5'-nucleotidase: O3303_10490; 5'/3'-nucleotidase: surE.
Step 3: From the substrate of step 1: AMP => Adenosine. AMP + H2O <=> Adenosine + Orthophosphate (R00183, EC 3.1.3.5). Catalysed by 5'-nucleotidase: O3303_10490; 5'/3'-nucleotidase: surE.
Step 4: Adenosine => Inosine. Reaction R01560. No gene is listed for this step.
Step 5: Inosine <=> Hypoxanthine. Inosine + Orthophosphate <=> Hypoxanthine + alpha-D-Ribose 1-phosphate (R01863, EC 2.4.2.1). Catalysed by purine-nucleoside phosphorylase: O3303_01180.
Step 6: Hypoxanthine => Xanthine. Hypoxanthine + NAD+ + H2O <=> Xanthine + NADH + H+ (R01768, EC 1.17.1.4). Catalysed by xanthine dehydrogenase YagR molybdenum-binding subunit: O3303_19485, O3303_02795, O3303_05860, O3303_07685; xanthine dehydrogenase YagS FAD-binding subunit: O3303_19490, O3303_02790, O3303_05855, O3303_07690; xanthine dehydrogenase YagT iron-sulfur-binding subunit: O3303_19495, O3303_02785, O3303_05850, O3303_07695.
Step 7: Xanthine => Urate. Reaction R02103 (O3303_19485, O3303_02795, O3303_05860, O3303_07685, O3303_19490, O3303_02790, O3303_05855, O3303_07690, O3303_19495, O3303_02785, O3303_05850, O3303_07695), as in step 4 of reaction sequence 5.

## Further reactions
* D-Ribose 5-phosphate => 5-Phospho-alpha-D-ribose 1-diphosphate. ATP + D-Ribose 5-phosphate <=> AMP + 5-Phospho-alpha-D-ribose 1-diphosphate (R01049, EC 2.7.6.1). Catalysed by ribose-phosphate pyrophosphokinase: O3303_18995.
* AMP => Adenine. AMP + H2O <=> Adenine + D-Ribose 5-phosphate (R00182, EC 3.2.2.4). Catalysed by AMP nucleosidase: O3303_02830.
* Adenine => Hypoxanthine. Adenine + H2O <=> Hypoxanthine + Ammonia (R01244, EC 3.5.4.2). Catalysed by adenine deaminase: ade (O3303_18605).
* Hypoxanthine => IMP. IMP + Diphosphate <=> Hypoxanthine + 5-Phospho-alpha-D-ribose 1-diphosphate (R01132, EC 2.4.2.8). Catalysed by hypoxanthine phosphoribosyltransferase: hpt (O3303_00155).
* Adenine <=> Deoxyadenosine. Deoxyadenosine + Orthophosphate <=> Adenine + 2-Deoxy-D-ribose 1-phosphate (R02557, EC 2.4.2.1). Catalysed by purine-nucleoside phosphorylase: O3303_01180.
* Deoxyadenosine => dAMP. ATP + Deoxyadenosine <=> ADP + dAMP (R02089, EC 2.7.1.76). Catalysed by deoxyadenosine/deoxycytidine kinase: O3303_00745.
* dAMP <=> dADP. ATP + dAMP <=> ADP + dADP (R01547, EC 2.7.4.3). Catalysed by adenylate kinase: O3303_00160.
* dAMP <=> Deoxyadenosine. dAMP + H2O <=> Deoxyadenosine + Orthophosphate (R02088, EC 3.1.3.5). Catalysed by 5'-nucleotidase: O3303_10490; 5'/3'-nucleotidase: surE.
* Deoxyinosine <=> Hypoxanthine. Deoxyinosine + Orthophosphate <=> Hypoxanthine + 2-Deoxy-D-ribose 1-phosphate (R02748, EC 2.4.2.1). Catalysed by purine-nucleoside phosphorylase: O3303_01180.
* Adenosine <=> Adenine. Adenosine + Orthophosphate <=> Adenine + alpha-D-Ribose 1-phosphate (R01561, EC 2.4.2.1). Catalysed by purine-nucleoside phosphorylase: O3303_01180.
* Xanthine => Xanthosine 5'-phosphate. Xanthosine 5'-phosphate + Diphosphate <=> Xanthine + 5-Phospho-alpha-D-ribose 1-diphosphate (R02142, EC 2.4.2.8). Catalysed by hypoxanthine phosphoribosyltransferase: hpt.
* Xanthosine 5'-phosphate => Xanthosine. Xanthosine 5'-phosphate + H2O <=> Xanthosine + Orthophosphate (R02719, EC 3.1.3.5). Catalysed by 5'-nucleotidase: O3303_10490; 5'/3'-nucleotidase: surE.
* Xanthosine <=> Xanthine. Xanthosine + Orthophosphate <=> Xanthine + alpha-D-Ribose 1-phosphate (R02297, EC 2.4.2.1). Catalysed by purine-nucleoside phosphorylase: O3303_01180.
* ATP => 3',5'-Cyclic AMP. ATP <=> 3',5'-Cyclic AMP + Diphosphate (R00089, EC 4.6.1.1). Catalysed by adenylate cyclase: O3303_14385.
* Guanine => GMP. GMP + Diphosphate <=> Guanine + 5-Phospho-alpha-D-ribose 1-diphosphate (R01229, EC 2.4.2.8). Catalysed by hypoxanthine phosphoribosyltransferase: hpt.
* dGTP => dGMP. dGTP + H2O <=> dGMP + Diphosphate (R01855, EC 3.6.1.-). Catalysed by XTP/dITP diphosphohydrolase: rdgB (O3303_11435).
* dGMP <=> Deoxyguanosine. dGMP + H2O <=> Deoxyguanosine + Orthophosphate (R01968, EC 3.1.3.5). Catalysed by 5'-nucleotidase: O3303_10490; 5'/3'-nucleotidase: surE.
* dGMP <=> dGDP. ATP + dGMP <=> ADP + dGDP (R02090, EC 2.7.4.8). Catalysed by guanylate kinase: gmk.
* N6-Succino-2-amino-2'-deoxyadenylate => dZMP. N6-Succino-2-amino-2'-deoxyadenylate <=> dZMP + Fumarate (R12851, EC 4.3.2.2). Catalysed by adenylosuccinate lyase: purB.
* dZMP => dZDP. dZMP + ATP <=> dZDP + ADP (R12852, EC 2.7.4.8). Catalysed by guanylate kinase: gmk.
* dZDP => dZTP. dZDP + ATP <=> dZTP + ADP (R12853, EC 2.7.4.6). Catalysed by nucleoside-diphosphate kinase: O3303_18025.
* Deoxyguanosine <=> Guanine. Deoxyguanosine + Orthophosphate <=> Guanine + 2-Deoxy-D-ribose 1-phosphate (R01969, EC 2.4.2.1). Catalysed by purine-nucleoside phosphorylase: O3303_01180.
* dGTP => Deoxyguanosine. dGTP + H2O <=> Deoxyguanosine + Triphosphate (R01856, EC 3.1.5.1). Catalysed by dGTPase: dgt (O3303_03420).
* GTP => Guanosine 3'-diphosphate 5'-triphosphate. ATP + GTP <=> AMP + Guanosine 3'-diphosphate 5'-triphosphate (R00429, EC 2.7.6.5). Catalysed by GTP diphosphokinase / guanosine-3',5'-bis(diphosphate) 3'-diphosphatase: O3303_09365.
* Guanosine 3'-diphosphate 5'-triphosphate <=> Guanosine 3',5'-bis(diphosphate). Guanosine 3'-diphosphate 5'-triphosphate + H2O <=> Guanosine 3',5'-bis(diphosphate) + Orthophosphate (R03409, EC 3.6.1.11, 3.6.1.40). Catalysed by exopolyphosphatase / guanosine-5'-triphosphate,3'-diphosphate pyrophosphatase: O3303_11900, O3303_03765.
* Guanosine 3',5'-bis(diphosphate) <=> GDP. Guanosine 3',5'-bis(diphosphate) + H2O <=> GDP + Diphosphate (R00336, EC 3.1.7.2). Catalysed by GTP diphosphokinase / guanosine-3',5'-bis(diphosphate) 3'-diphosphatase: O3303_09365.
* GTP => 3',5'-Cyclic GMP. GTP <=> 3',5'-Cyclic GMP + Diphosphate (R00434, EC 4.6.1.1). Catalysed by adenylate cyclase: O3303_14385.
* IDP <=> ITP. ATP + IDP <=> ADP + ITP (R00722, EC 2.7.4.6). Catalysed by nucleoside-diphosphate kinase: O3303_18025.
* ITP => IMP. ITP + H2O <=> IMP + Diphosphate (R00720, EC 3.6.1.66). Catalysed by XTP/dITP diphosphohydrolase: rdgB.
* alpha-D-Ribose 1-phosphate <=> D-Ribose 5-phosphate (R01057, EC 5.4.2.2). Catalysed by phosphoglucomutase: O3303_08510.
* XTP => Xanthosine 5'-phosphate. XTP + H2O <=> Xanthosine 5'-phosphate + Diphosphate (R02720, EC 3.6.1.66). Catalysed by XTP/dITP diphosphohydrolase: rdgB.
* dIDP <=> dITP. ATP + dIDP <=> ADP + dITP (R03530, EC 2.7.4.6). Catalysed by nucleoside-diphosphate kinase: O3303_18025.
* dITP => 2'-Deoxyinosine 5'-phosphate. dITP + H2O <=> 2'-Deoxyinosine 5'-phosphate + Diphosphate (R03531, EC 3.6.1.66). Catalysed by XTP/dITP diphosphohydrolase: rdgB.
* 3'-AMP => Adenosine. 3'-AMP + H2O <=> Adenosine + Orthophosphate (R01562, EC 3.1.3.6). Catalysed by 5'/3'-nucleotidase: surE.
* Guanosine 3'-phosphate => Guanosine. Guanosine 3'-phosphate + H2O <=> Guanosine + Orthophosphate (R02148, EC 3.1.3.6). Catalysed by 5'/3'-nucleotidase: surE.
* Sulfate => Adenylyl sulfate. ATP + Sulfate <=> Diphosphate + Adenylyl sulfate (R00529, EC 2.7.7.4). Catalysed by sulfate adenylyltransferase subunit 1: O3303_08120; sulfate adenylyltransferase subunit 2: O3303_08115.

Name of this pathway: Purine metabolism - Hymenobacter canadensis
KEGG pathway hcw00230
Class: Metabolism > Nucleotide metabolism

## Modules complete in this genome
* De novo purine biosynthesis, PRPP + glutamine => IMP (M00048)
* Adenine ribonucleotide biosynthesis, IMP => ADP,ATP (M00049)
* Guanine ribonucleotide biosynthesis, IMP => GDP,GTP (M00050)
* Deoxyribonucleotide biosynthesis, ADP/GDP/CDP/UDP => dATP/dGTP/dCTP/dUTP (M00053)
* PRPP biosynthesis, ribose-5P => PRPP (M00005)
* Guanine ribonucleotide degradation, GMP => Urate (M00959)
